NAD biosynthesis in Agathobaculum NTUH-O15-33

Genome GCF_033193315.1 (Clostridia); 4 of 9 orthologous groups present.

- PncB, Nicotinate phosphoribosyltransferase (COG1488; EC 6.3.4.21): RWV98_RS07715 (WP_317864997.1, 480 aa)
- NadD, Nicotinate mononucleotide adenylyltransferase (COG1057; EC 2.7.7.18): RWV98_RS11500 (WP_280960709.1, 197 aa)
- NadE, NAD+ synthase (COG0171; EC 6.3.1.5): RWV98_RS01035 (WP_317863198.1, 646 aa)
- PncC, Nicotinamide mononucleotide deamidase (COG1546; EC 3.5.1.42): RWV98_RS01765 (WP_317863370.1, 411 aa)
Not found in this genome: NadB (COG0029), NadA (COG0379), NadC (COG0157), NadR (COG1056), NadR3 (COG3172)
